# Exopolysaccharide biosynthesis - Tsukamurella paurometabola
KEGG pathway tpr00543
Organism: Tsukamurella paurometabola (Prokaryotes > Bacteria > Actinomycetota > Tsukamurella)
Projected from a reference pathway through KEGG orthologs, so not all of it need apply to this organism.
Class: Metabolism > Glycan biosynthesis and metabolism

[Genes]
- Tpau_1247: Glycosyl transferase, family 4, conserved region [K02851; EC 2.7.8.33, 2.7.8.35]
- Tpau_2612: putative colanic acid biosynthesis glycosyltransferase WcaI [K03208]
- Tpau_2602: putative colanic acid biosynthesis acetyltransferase WcaF [K03818; EC 2.3.1.-]
